Protoheme biosynthesis in Streptomyces argyrophylli

Class: Porphyrin-containing compound metabolism. Proteins placed by automatic annotation (unreviewed entries).

Member: coproporphyrinogen III oxidase (coproporphyrin-forming) (EC 1.3.3.15). Genes: hemG (HKX69_07570, A0A6M4PEL4)
  coproporphyrinogen III + 3 O2 = coproporphyrin III + 3 H2O2 [RHEA:43436]
Member: coproporphyrin ferrochelatase (EC 4.99.1.9). Genes: cpfC (HKX69_08395, A0A6M4PKU0)
  Fe-coproporphyrin III + 2 H(+) = coproporphyrin III + Fe(2+) [RHEA:49572]
